Selenocompound metabolism in unclassified Roseburia (metagenomic species pangenome msp_1716)
Subsystem of Gut microbiome atlas model msp_1716, a genome-scale metabolic model of unclassified Roseburia (metagenomic species pangenome msp_1716). It holds 5 reactions.
The model file names no subsystems; reactions are grouped by the subsystem or pathway that their identifiers have in BiGG, VMH, KEGG or MetaCyc, so a group may be only a fragment of its pathway.

- H2O + Selenomethionine ⇌ NH3 + 2-Oxobutyrate + Methaneselenol in the cytosol. Selenomethionine methanethiol-lyase (deaminating) (EC 4.4.1.11), no gene assigned.
- Selenocysteine + O-Succinylhomoserine ⇌ Succinate + H+ + Selenocystathionine in the cytosol. O-Succinyl-L-homoserine succinate-lyase (adding cysteine) (EC 2.5.1.48), no gene assigned.
- H2O + Selenocystathionine → NH3 + Pyruvate + Selenohomocysteine in the cytosol. Selenocystathionine L-homocysteine-lyase (deaminating) (EC 4.4.1.8), no gene assigned.
- Selenocysteine + O-Phosphorylhomoserine ⇌ Phosphate + H+ + Selenocystathionine in the cytosol. O-Phosphorylhomoserine succinate-lyase (adding cysteine) (EC 2.5.1.48), no gene assigned.
- 3 NADPH + 3 H+ + Selenite → 3 H2O + 3 NADP + Selenide in the cytosol. Hydrogen selenide:NADP+ oxidoreductase (EC 1.8.1.-), no gene assigned.